L-leucine biosynthesis in Sphingomonas prati

Class: Amino-acid biosynthesis. Proteins placed by automatic annotation (unreviewed entries).

Sub-pathway: L-leucine from 3-methyl-2-oxobutanoate
Step 1 of 4: 2-isopropylmalate synthase (EC 2.3.3.13). Genes: leuA (FHS99_001987, A0A7W9BSV0)
  3-methyl-2-oxobutanoate + acetyl-CoA + H2O = (2S)-2-isopropylmalate + CoA + H(+) [RHEA:21524]
Step 2 of 4: 3-isopropylmalate dehydratase (EC 4.2.1.33). Genes: leuC (FHS99_000198, A0A7W9EZW1), leuD (FHS99_000197, A0A7W9EZX9)
  (2R,3S)-3-isopropylmalate = (2S)-2-isopropylmalate [RHEA:32287]
Step 3 of 4: 3-isopropylmalate dehydrogenase (EC 1.1.1.85). Genes: leuB (FHS99_003245, A0A7W9BV78)
  (2R,3S)-3-isopropylmalate + NAD(+) = 4-methyl-2-oxopentanoate + CO2 + NADH [RHEA:32271]
Step 4 of 4: branched-chain-amino-acid transaminase (EC 2.6.1.42). Genes: FHS99_000504 (A0A7W9BR15)
  L-isoleucine + 2-oxoglutarate = (S)-3-methyl-2-oxopentanoate + L-glutamate [RHEA:24801]
  L-valine + 2-oxoglutarate = 3-methyl-2-oxobutanoate + L-glutamate [RHEA:24813]
  L-leucine + 2-oxoglutarate = 4-methyl-2-oxopentanoate + L-glutamate [RHEA:18321]
